MapMan bin: Lipid metabolism > lipid trafficking > fatty acid transporter (ABCA)
Species: Oryza sativa Kitaake
Database: MapMan bin assignment (PLAZA 5.0)
Identifier: 5.8.5
Parent bin: Lipid metabolism > lipid trafficking

Genes assigned to this bin (1):
- OsKitaake08g143601
